A KEGG organism pathway
Organism: Streptomyces formicae (Prokaryotes > Bacteria > Actinomycetota > Streptomyces)
Genes are placed on KEGG's reference pathway by orthology. The organism may not use every step.

[Reactions]
  Bromoxynil => 3,5-Dibromo-4-hydroxybenzamide. Bromoxynil + H2O <=> 3,5-Dibromo-4-hydroxybenzamide (R07780, EC 4.2.1.84). Catalysed by nitrile hydratase subunit alpha: KY5_3067c.
  5-Fluoromuconolactone => 2-Maleylacetate. 5-Fluoromuconolactone + H2O <=> 2-Maleylacetate + Hydrofluoric acid (R08120, EC 3.1.1.45). Catalysed by carboxymethylenebutenolidase: KY5_7670.
  4-Fluoromuconolactone => 2-Maleylacetate. 4-Fluoromuconolactone + H2O <=> 2-Maleylacetate + Hydrofluoric acid (R08121, EC 3.1.1.45). Catalysed by carboxymethylenebutenolidase: KY5_7670.

This pathway is Fluorobenzoate degradation - Streptomyces formicae.
KEGG pathway sfk00364
Class: Metabolism > Xenobiotics biodegradation and metabolism
